# Protein homeostasis > ubiquitin-proteasome system > ubiquitin-fold protein conjugation > SUMO conjugation (sumoylation) > SUMO activating E1 heterodimer > small component SAE1

Organism: Vaccinium macrocarpon
Source: MapMan bin assignment (PLAZA 5.0)

Genes assigned to this bin (1):
- vmacro19126

Identifier: 19.2.2.2.2.1
Parent bin: Protein homeostasis > ubiquitin-proteasome system > ubiquitin-fold protein conjugation > SUMO conjugation (sumoylation) > SUMO activating E1 heterodimer
